L-serine biosynthesis in Cereibacter changlensis JA139

Class: Amino-acid biosynthesis. Proteins placed by automatic annotation (unreviewed entries).

Sub-pathway: L-serine from 3-phospho-D-glycerate
Step 1 of 3: phosphoglycerate dehydrogenase (EC 1.1.1.95). Genes: C5F48_05160 (A0A2T4JYH0)
  (2R)-3-phosphoglycerate + NAD(+) = 3-phosphooxypyruvate + NADH + H(+) [RHEA:12641]
Step 2 of 3: phosphoserine transaminase (EC 2.6.1.52). Genes: C5F48_05155 (A0A2T4JYA1)
  O-phospho-L-serine + 2-oxoglutarate = 3-phosphooxypyruvate + L-glutamate [RHEA:14329]
Step 3 of 3: phosphoserine phosphatase (EC 3.1.3.3). Genes: serB (C5F48_05150, A0A2T4JY70)
  O-phospho-L-serine + H2O = L-serine + phosphate [RHEA:21208]
  O-phospho-D-serine + H2O = D-serine + phosphate [RHEA:24873]
